Biotin metabolism in Saccharomyces cerevisiae S288C
Subsystem of mitoYeastGEM (mitoYeast-GEM), a genome-scale metabolic model of Saccharomyces cerevisiae S288C. It holds 9 reactions and 7 genes.

1. acetyl-CoA carboxylase, reaction, EC 6.3.4.14
   acetyl-CoA + ATP + bicarbonate -> ADP + H+ + malonyl-CoA + phosphate  (cytoplasm)
   Genes: BPL1 and ACC1

2. adenosylmethionine-8-amino-7-oxononanoate transaminase, EC 2.6.1.62
   8-amino-7-oxononanoate + S-adenosyl-L-methionine <-> 7,8-diaminononanoate + S-adenosyl-4-methylthio-2-oxobutanoate  (cytoplasm)
   Genes: BIO3

3. dethiobiotin synthase, EC 6.3.3.3
   7,8-diaminononanoate + ATP + carbon dioxide <-> ADP + dethiobiotin + 3 H+ + phosphate  (cytoplasm)
   Genes: BIO4

4. B-ketoacyl-ACP synthase (acetoacetyl-ACP), EC 2.3.1.41
   acetyl-ACP + carboxyacetyl-ACP + H+ -> carbon dioxide + ACP1 + acetoacetyl-ACP  (mitochondrion)
   Genes: CEM1 and ACP1

5. 3-oxoacyl-ACP reductase (3-hydroxybutanoyl-ACP), EC 1.1.1.100
   H+ + NADPH + acetoacetyl-ACP -> NADP(+) + 3-hydroxybutanoyl-ACP  (mitochondrion)
   Genes: OAR1

6. B-ketoacyl-ACP synthase (3-oxo-hexanoyl-ACP), EC 2.3.1.41
   carboxyacetyl-ACP + H+ + butanoyl-ACP -> carbon dioxide + ACP1 + 3-oxo-hexanoyl-ACP  (mitochondrion)
   Genes: CEM1 and ACP1

7. 3-oxoacyl-ACP reductase (3-hydroxyhexanoyl-ACP), EC 1.1.1.100
   H+ + NADPH + 3-oxo-hexanoyl-ACP -> NADP(+) + 3-hydroxyhexanoyl-ACP  (mitochondrion)
   Genes: OAR1

8. B-ketoacyl-ACP synthase (3-oxo-octanoyl-ACP), EC 2.3.1.41
   carboxyacetyl-ACP + H+ + hexanoyl-ACP -> carbon dioxide + ACP1 + 3-oxo-octanoyl-ACP  (mitochondrion)
   Genes: CEM1 and ACP1

9. 3-oxoacyl-ACP reductase (3-hydroxyoctanoyl-ACP), EC 1.1.1.100
   H+ + NADPH + 3-oxo-octanoyl-ACP -> NADP(+) + 3-hydroxyoctanoyl-ACP  (mitochondrion)
   Genes: OAR1

Genes: BPL1, ACC1, BIO3, BIO4, CEM1, ACP1, OAR1